Organism: Streptomyces kanamyceticus. Proteins placed by automatic annotation (unreviewed entries).

Sub-pathway: D-ribose 5-phosphate from beta-D-ribopyranose
Step 1 of 2: D-ribose pyranase (EC 5.4.99.62). Genes: rbsD (CP970_09630, A0A5J6GAW4)
  beta-D-ribopyranose = beta-D-ribofuranose [RHEA:25432]
Step 2 of 2: ribokinase (EC 2.7.1.15). Genes: rbsK (CP970_09625, A0A5J6G918), rbsK (CP970_32540, A0A5J6GMG6)
  D-ribose + ATP = D-ribose 5-phosphate + ADP + H(+) [RHEA:13697]

Pathway: D-ribose degradation (carbohydrate metabolism) in Streptomyces kanamyceticus.
